Histidine biosynthesis in Ferrovibrio terrae K5

Genome GCF_007197755.1 (Alphaproteobacteria); 10 of 11 orthologous groups present.

- PrsA, Phosphoribosylpyrophosphate synthetase (COG0462; EC 2.7.6.1): FNB15_RS12895 (WP_144069094.1, 310 aa)
  D-ribose 5-phosphate + ATP = 5-phospho-alpha-D-ribose 1-diphosphate + AMP + H(+)
- HisG, ATP phosphoribosyltransferase (COG0040; EC 2.4.2.17): FNB15_RS05320 (WP_144067713.1, 234 aa)
  1-(5-phospho-beta-D-ribosyl)-ATP + diphosphate = 5-phospho-alpha-D-ribose 1-diphosphate + ATP
- HisI2, Phosphoribosyl-ATP pyrophosphohydrolase (COG0140; EC 3.6.1.31): FNB15_RS06145 (WP_144067864.1, 109 aa)
  1-(5-phospho-beta-D-ribosyl)-ATP + H2O = 1-(5-phospho-beta-D-ribosyl)-5'-AMP + diphosphate + H(+)
- HisI1, Phosphoribosyl-AMP cyclohydrolase (COG0139; EC 3.5.4.19): FNB15_RS00640 (WP_144066860.1, 153 aa)
  1-(5-phospho-beta-D-ribosyl)-5'-AMP + H2O = 1-(5-phospho-beta-D-ribosyl)-5-[(5-phospho-beta-D-ribosylamino)methylideneamino]imidazole-4-carboxamide
- HisA, Phosphoribosylformimino-5-aminoimidazole carboxamide ribonucleotide (ProFAR) isomerase (COG0106; EC 5.3.1.16): FNB15_RS06160 (WP_144067867.1, 245 aa)
  1-(5-phospho-beta-D-ribosyl)-5-[(5-phospho-beta-D-ribosylamino)methylideneamino]imidazole-4-carboxamide = 5-[(5-phospho-1-deoxy-D-ribulos-1-ylimino)methylamino]-1-(5-phospho-beta-D-ribosyl)imidazole-4-carboxamide
- HisF, Imidazole glycerol-phosphate, synthase subunit (COG0107; EC 4.3.2.10): FNB15_RS06150 (WP_144067865.1, 253 aa)
  5-[(5-phospho-1-deoxy-D-ribulos-1-ylimino)methylamino]-1-(5-phospho-beta-D-ribosyl)imidazole-4-carboxamide + L-glutamine = D-erythro-1-(imidazol-4-yl)glycerol 3-phosphate + 5-amino-1-(5-phospho-beta-D-ribosyl)imidazole-4-carboxamide + L-glutamate + H(+)
- HisH, Imidazole glycerol-phosphate synthase, glutamine amidotransferase subunit (COG0118; EC 4.3.2.10): FNB15_RS06170 (WP_144067869.1, 215 aa)
  5-[(5-phospho-1-deoxy-D-ribulos-1-ylimino)methylamino]-1-(5-phospho-beta-D-ribosyl)imidazole-4-carboxamide + L-glutamine = D-erythro-1-(imidazol-4-yl)glycerol 3-phosphate + 5-amino-1-(5-phospho-beta-D-ribosyl)imidazole-4-carboxamide + L-glutamate + H(+)
- HisB2, Imidazole glycerol-phosphate dehydratase (COG0131; EC 4.2.1.19): FNB15_RS06180 (WP_144067871.1, 196 aa)
  D-erythro-1-(imidazol-4-yl)glycerol 3-phosphate = 3-(imidazol-4-yl)-2-oxopropyl phosphate + H2O
- HisB1/GmhB, Histidinol phosphatase, HAD superfamily (COG0241; EC 3.1.3.15): FNB15_RS03230 (WP_144067332.1, 197 aa), FNB15_RS03750 (WP_144067420.1, 184 aa)
  L-histidinol phosphate + H2O = L-histidinol + phosphate
- HisD, Histidinol dehydrogenase (COG0141; EC 1.1.1.23): FNB15_RS05315 (WP_144067712.1, 433 aa)
  L-histidinol + 2 NAD(+) + H2O = L-histidine + 2 NADH + 3 H(+)
Not found in this genome: HIS2 (COG1387)
